Selenocysteinyl-tRNA(Sec) biosynthesis in Corynebacterium anserum

Class: Aminoacyl-tRNA biosynthesis. Proteins placed by automatic annotation (unreviewed entries).

Sub-pathway: L-seryl-tRNA(Sec) from L-serine and tRNA(Sec)
Step 1 of 1: serine--tRNA ligase (EC 6.1.1.11). Genes: serS (GP473_00555, A0A7G7YLL7)
  tRNA(Ser) + L-serine + ATP = L-seryl-tRNA(Ser) + AMP + diphosphate + H(+) [RHEA:12292]
  tRNA(Sec) + L-serine + ATP = L-seryl-tRNA(Sec) + AMP + diphosphate + H(+) [RHEA:42580]
